Organism: Rattus norvegicus (translated from human by orthology)
Evidence: text mining, prediction, high-throughput screens or automatic expansion of pathway diagrams; not curated as such by hand

Text-mined or predicted regulation:
1. Transcription factors without a cited paper, each regulates transcription of [this gene product]: E2f4, Ets1, Hnf4a, Tfap2c [PAZAR, DoRothEA confidence D]; Foxa1 [HOCOMOCO, JASPAR, PAZAR, DoRothEA confidence C]; Snapc4 [ReMap, DoRothEA confidence D]

Target: A6INS1
Identifier: A6INS1